Integrated stress response (ISR) signaling pathway - Klebsiella sp. CTHL.F3a
KEGG pathway klc04156
Organism: Klebsiella sp. CTHL.F3a (Prokaryotes > Bacteria > Enterobacteria > Klebsiella)
Derived from the reference map by orthology, which does not show that the pathway is active here.
Class: Cellular Processes > Cell growth and death

Genes
  htpG (K7H21_21450): molecular chaperone HtpG [K04079]
  K7H21_02880: tRNA-Met [K14230]
  K7H21_03430: tRNA-Ile [K14230]
  K7H21_05270: tRNA-Met [K14230]
  K7H21_05275: tRNA-Met [K14230]
  K7H21_05280: tRNA-Met [K14230]
  K7H21_19890: tRNA-Met [K14230]
  K7H21_19910: tRNA-Met [K14230]
  dnaK (K7H21_23925): molecular chaperone DnaK [K04043]
  groL (K7H21_25675): chaperonin GroEL [K04077; EC 5.6.1.7]
  K7H21_11290: gamma-glutamylcyclotransferase [K07232; EC 4.3.2.7]
